Target: A0A8I5ZU27
Organism: Rattus norvegicus (translated from human by orthology)
Evidence: text mining, prediction, high-throughput screens or automatic expansion of pathway diagrams; not curated as such by hand
Identifier: A0A8I5ZU27

Text-mined or predicted regulation:
- Smad3 (SMAD family member 3) induces transcription of A0A8I5ZU27 [GEREDB; PMID 19855398]
- Transcription factors without a cited paper, each regulates transcription of A0A8I5ZU27: A0A8I5ZMQ8, Foxa1, Mitf [PAZAR, DoRothEA confidence D]